One subsystem of EMBL GEMs Tetragenococcus solitarius NBRC 100494, a genome-scale metabolic model of Tetragenococcus solitarius NBRC 100494: 5 reactions and 8 genes.
The model file names no subsystems; reactions are grouped by the subsystem or pathway that their identifiers have in BiGG, VMH, KEGG or MetaCyc, so a group may be only a fragment of its pathway.

- L-Alanine <=> D-Alanine in the cytosol. Alanine racemase (EC 5.1.1.1), encoded by WP_068707435.1.
- 2-Oxoglutarate + L-Alanine <=> L-Glutamate + Pyruvate in the cytosol. L-alanine transaminase (EC 2.6.1.2), encoded by WP_068706693.1 or WP_068709085.1.
- 2-Oxoglutarate + L-Aspartate <=> L-Glutamate + Oxaloacetate in the cytosol. Aspartate transaminase (EC 2.6.1.1), encoded by WP_068708551.1 or WP_068708937.1 or WP_068709085.1 or WP_068710578.1.
- L-Asparagine + H2O => L-Aspartate + Ammonium in the cytosol. L-asparaginase (EC 3.5.1.38), encoded by WP_068708815.1.
- L-Aspartate + ATP + L-Glutamine + H2O => AMP + L-Asparagine + L-Glutamate + H+ + Diphosphate in the cytosol. Asparagine synthase (glutamine-hydrolysing) (EC 6.3.5.4), encoded by WP_068708894.1.

Genes: WP_068707435.1, WP_068706693.1, WP_068709085.1, WP_068708815.1, WP_068708894.1, WP_068708551.1, WP_068708937.1, WP_068710578.1

Subsystem: Alanine and Aspartate Metabolism